A KEGG organism pathway
Organism: Tetragenococcus osmophilus (Prokaryotes > Bacteria > Bacilli > Tetragenococcus)
The steps and any description are KEGG's general ones. This genome's genes are matched to them by orthology.

[Reactions]
* L-Tyrosine => L-Tyrosyl-tRNA(Tyr). ATP + L-Tyrosine + tRNA(Tyr) <=> AMP + Diphosphate + L-Tyrosyl-tRNA(Tyr) (R02918, EC 6.1.1.1). Catalysed by tyrosyl-tRNA synthetase: C7K38_11045.
* L-Alanine => L-Alanyl-tRNA. ATP + L-Alanine + tRNA(Ala) <=> AMP + Diphosphate + L-Alanyl-tRNA (R03038, EC 6.1.1.7). Catalysed by alanyl-tRNA synthetase: C7K38_09425.
* L-Arginine => L-Arginyl-tRNA(Arg). ATP + L-Arginine + tRNA(Arg) <=> AMP + Diphosphate + L-Arginyl-tRNA(Arg) (R03646, EC 6.1.1.19). Catalysed by arginyl-tRNA synthetase: C7K38_04770.
* L-Asparagine => L-Asparaginyl-tRNA(Asn). ATP + L-Asparagine + tRNA(Asn) <=> AMP + Diphosphate + L-Asparaginyl-tRNA(Asn) (R03648, EC 6.1.1.22). Catalysed by asparaginyl-tRNA synthetase: C7K38_10625.
* L-Asparaginyl-tRNA(Asn) => L-Aspartyl-tRNA(Asn). L-Asparaginyl-tRNA(Asn) + L-Glutamate + Orthophosphate + ADP <=> L-Aspartyl-tRNA(Asn) + L-Glutamine + ATP + H2O (R04212, EC 6.3.5.6). Catalysed by aspartyl-tRNA(Asn)/glutamyl-tRNA(Gln) amidotransferase subunit A: gatA (C7K38_09850); aspartyl-tRNA(Asn)/glutamyl-tRNA(Gln) amidotransferase subunit B: C7K38_09845; aspartyl-tRNA(Asn)/glutamyl-tRNA(Gln) amidotransferase subunit C: C7K38_09855.
* L-Cysteine => L-Cysteinyl-tRNA(Cys). ATP + L-Cysteine + tRNA(Cys) <=> AMP + Diphosphate + L-Cysteinyl-tRNA(Cys) (R03650, EC 6.1.1.16). Catalysed by cysteinyl-tRNA synthetase: C7K38_04270.
* L-Glutamate => L-Glutamyl-tRNA(Gln). ATP + L-Glutamate + tRNA(Gln) <=> AMP + Diphosphate + L-Glutamyl-tRNA(Gln) (R03651, EC 6.1.1.24). Catalysed by nondiscriminating glutamyl-tRNA synthetase: C7K38_04275.
* Glutaminyl-tRNA => L-Glutamyl-tRNA(Gln). Glutaminyl-tRNA + L-Glutamate + Orthophosphate + ADP <=> L-Glutamyl-tRNA(Gln) + L-Glutamine + ATP + H2O (R03905, EC 6.3.5.7). Catalysed by aspartyl-tRNA(Asn)/glutamyl-tRNA(Gln) amidotransferase subunit A: gatA; aspartyl-tRNA(Asn)/glutamyl-tRNA(Gln) amidotransferase subunit B: C7K38_09845; aspartyl-tRNA(Asn)/glutamyl-tRNA(Gln) amidotransferase subunit C: C7K38_09855.
* Glycine => Glycyl-tRNA(Gly). ATP + Glycine + tRNA(Gly) <=> AMP + Diphosphate + Glycyl-tRNA(Gly) (R03654, EC 6.1.1.14). Catalysed by glycyl-tRNA synthetase alpha chain: glyQ (C7K38_10915); glycyl-tRNA synthetase beta chain: C7K38_10910.
* L-Histidine => L-Histidyl-tRNA(His). ATP + L-Histidine + tRNA(His) <=> AMP + Diphosphate + L-Histidyl-tRNA(His) (R03655, EC 6.1.1.21). Catalysed by histidyl-tRNA synthetase: C7K38_03470.
* L-Isoleucine => L-Isoleucyl-tRNA(Ile). ATP + L-Isoleucine + tRNA(Ile) <=> AMP + Diphosphate + L-Isoleucyl-tRNA(Ile) (R03656, EC 6.1.1.5). Catalysed by isoleucyl-tRNA synthetase: C7K38_07330.
* L-Leucine => L-Leucyl-tRNA. ATP + L-Leucine + tRNA(Leu) <=> AMP + Diphosphate + L-Leucyl-tRNA (R03657, EC 6.1.1.4). Catalysed by leucyl-tRNA synthetase: C7K38_03870.
* L-Lysine => L-Lysyl-tRNA. ATP + L-Lysine + tRNA(Lys) <=> AMP + Diphosphate + L-Lysyl-tRNA (R03658, EC 6.1.1.6). Catalysed by lysyl-tRNA synthetase, class II: lysS (C7K38_04955).
* L-Methionine => L-Methionyl-tRNA. ATP + L-Methionine + tRNA(Met) <=> AMP + Diphosphate + L-Methionyl-tRNA (R03659, EC 6.1.1.10). Catalysed by methionyl-tRNA synthetase: C7K38_06380.
* L-Methionyl-tRNA + 10-Formyltetrahydrofolate <=> Tetrahydrofolate + N-Formylmethionyl-tRNA (R03940, EC 2.1.2.9). Catalysed by methionyl-tRNA formyltransferase: C7K38_04085.
* L-Phenylalanine => L-Phenylalanyl-tRNA(Phe). ATP + L-Phenylalanine + tRNA(Phe) <=> AMP + Diphosphate + L-Phenylalanyl-tRNA(Phe) (R03660, EC 6.1.1.20). Catalysed by phenylalanyl-tRNA synthetase alpha chain: C7K38_09110; phenylalanyl-tRNA synthetase beta chain: C7K38_09115.
* L-Proline => L-Prolyl-tRNA(Pro). ATP + L-Proline + tRNA(Pro) <=> AMP + Diphosphate + L-Prolyl-tRNA(Pro) (R03661, EC 6.1.1.15). Catalysed by prolyl-tRNA synthetase: C7K38_07105, C7K38_08275.
* L-Serine => L-Seryl-tRNA(Ser). ATP + L-Serine + tRNA(Ser) <=> AMP + Diphosphate + L-Seryl-tRNA(Ser) (R03662, EC 6.1.1.11). Catalysed by seryl-tRNA synthetase: C7K38_04555.
* L-Threonine => L-Threonyl-tRNA(Thr). ATP + L-Threonine + tRNA(Thr) <=> AMP + Diphosphate + L-Threonyl-tRNA(Thr) (R03663, EC 6.1.1.3). Catalysed by threonyl-tRNA synthetase: C7K38_08940.
* L-Tryptophan => L-Tryptophanyl-tRNA(Trp). ATP + L-Tryptophan + tRNA(Trp) <=> AMP + Diphosphate + L-Tryptophanyl-tRNA(Trp) (R03664, EC 6.1.1.2). Catalysed by tryptophanyl-tRNA synthetase: trpS (C7K38_09120).
* L-Valine => L-Valyl-tRNA(Val). ATP + L-Valine + tRNA(Val) <=> AMP + Diphosphate + L-Valyl-tRNA(Val) (R03665, EC 6.1.1.9). Catalysed by valyl-tRNA synthetase: C7K38_01225.
* L-Aspartate => L-Aspartyl-tRNA(Asp). tRNA(Asp) + L-Aspartate + ATP <=> L-Aspartyl-tRNA(Asp) + Diphosphate + AMP (R05577, EC 6.1.1.12). Catalysed by aspartyl-tRNA synthetase: C7K38_03465.
* L-Glutamate => L-Glutamyl-tRNA(Glu). tRNA(Glu) + L-Glutamate + ATP <=> L-Glutamyl-tRNA(Glu) + Diphosphate + AMP (R05578, EC 6.1.1.24). Catalysed by nondiscriminating glutamyl-tRNA synthetase: C7K38_04275.
* L-Serine => L-Seryl-tRNA(Sec). ATP + L-Serine + tRNA(Sec) <=> AMP + Diphosphate + L-Seryl-tRNA(Sec) (R08218, EC 6.1.1.11). Catalysed by seryl-tRNA synthetase: C7K38_04555.

[Other genes on the map]
* C7K38_04575: tRNA-Ala [K14218]
* C7K38_04970: tRNA-Ala [K14218]
* C7K38_05025: tRNA-Ala [K14218]
* C7K38_00345: tRNA-Arg [K14219]
* C7K38_04620: tRNA-Arg [K14219]
* C7K38_05015: tRNA-Arg [K14219]
* C7K38_07115: tRNA-Arg [K14219]
* C7K38_10810: tRNA-Arg [K14219]
* C7K38_01325: tRNA-Asn [K14220]
* C7K38_01540: tRNA-Asn [K14220]
* C7K38_07720: tRNA-Asn [K14220]
* C7K38_05050: tRNA-Asp [K14221]
* C7K38_05075: tRNA-Asp [K14221]
* C7K38_07740: tRNA-Asp [K14221]
* C7K38_07770: tRNA-Cys [K14222]
* C7K38_00210: tRNA-Gln [K14223]
* C7K38_07765: tRNA-Gln [K14223]
* C7K38_05065: tRNA-Glu [K14224]
* C7K38_05100: tRNA-Glu [K14224]
* C7K38_07730: tRNA-Glu [K14224]
* C7K38_00435: tRNA-Gly [K14225]
* C7K38_04610: tRNA-Gly [K14225]
* C7K38_05005: tRNA-Gly [K14225]
* C7K38_05055: tRNA-Gly [K14225]
* C7K38_05085: tRNA-Gly [K14225]
* C7K38_07760: tRNA-His [K14226]
* C7K38_05060: tRNA-Ile [K14227]
* C7K38_05090: tRNA-Ile [K14227]
* C7K38_04600: tRNA-Leu [K14228]
* C7K38_04615: tRNA-Leu [K14228]
* C7K38_04995: tRNA-Leu [K14228]
* C7K38_05010: tRNA-Leu [K14228]
* C7K38_07775: tRNA-Leu [K14228]
* C7K38_08815: tRNA-Leu [K14228]
* C7K38_10270: tRNA-Leu [K14228]
* C7K38_00860: tRNA-Lys [K14229]
* C7K38_04595: tRNA-Lys [K14229]
* C7K38_04990: tRNA-Lys [K14229]
* C7K38_05030: tRNA-Met [K14230]
* C7K38_05035: tRNA-Met [K14230]
* C7K38_05045: tRNA-Met [K14230]
* C7K38_05070: tRNA-Met [K14230]
* C7K38_05080: tRNA-Phe [K14231]
* C7K38_07745: tRNA-Phe [K14231]
* C7K38_04625: tRNA-Pro [K14232]
* C7K38_05020: tRNA-Pro [K14232]
* C7K38_06760: tRNA-Pro [K14232]
* C7K38_05040: tRNA-Ser [K14233]
* C7K38_05095: tRNA-Ser [K14233]
* C7K38_07640: tRNA-Ser [K14233]
* C7K38_07725: tRNA-Ser [K14233]
* C7K38_01520: tRNA-Thr [K14234]
* C7K38_03685: tRNA-Thr [K14234]
* C7K38_04605: tRNA-Thr [K14234]
* C7K38_05000: tRNA-Thr [K14234]
* C7K38_07755: tRNA-Trp [K14235]
* C7K38_00215: tRNA-Tyr [K14236]
* C7K38_07750: tRNA-Tyr [K14236]
* C7K38_04590: tRNA-Val [K14237]
* C7K38_04985: tRNA-Val [K14237]
* C7K38_07735: tRNA-Val [K14237]

The pathway described above: Aminoacyl-tRNA biosynthesis - Tetragenococcus osmophilus
KEGG pathway too00970
Class: Genetic Information Processing > Translation
